MapMan bin: 11 > 4 > 4 > 6 > 2
Species: Solanum tuberosum
Database: MapMan bin assignment (Mercator4 v7, UniTato)
Identifier: 11.4.4.6.2
Parent bin: 11 > 4 > 4 > 6

Genes assigned to this bin (2):
- Soltu.DM.02G023990
- Soltu.DM.04G032010
